Organism: Salvia bowleyana
Source: MapMan bin assignment (PLAZA 5.0)

TRM6-TRM61 adenosine-methyltransferase complex (2):
SalBow3G3141, SalBow7G4700

Guanosine-methyltransferase (1):
SalBow1G1951

Guanosine-methyltransferase (1):
SalBow8G5358

Adenosine-methyltransferase (1):
SalBow6G2760

Cytidine-methyltransferase (2):
SalBow4G0898, SalBow6G2588

TRM7-TRM732/TRM734 cytidine/guanosine-methyltransferase complex (1):
SalBow4G0847

TRM8-TRM82 guanosine-methyltransferase complex (2):
SalBow1G3786, SalBow4G1440

TRM9-TRM112 uridine-methyltransferase complex (3):
SalBow7G2639 SalBow7G3516 SalBow8G1448

TRM11-TRM112 guanosine-methyltransferase complex (4):
SalBow5G3806, SalBow5G4932, SalBow7G2639, SalBow7G3516

Guanosine-methyltransferase (1):
SalBow1G0251

Uridine-methyltransferase (1):
SalBow3G2811

Guanosine-methyltransferase (3):
SalBow1G5499, SalBow1G1311, SalBow1G6370

Cytidine-methyltransferase (2):
SalBow3G0841, SalBow3G1582

MapMan bin: RNA processing > RNA modification > tRNA methylation
Identifier: 16.5.7
Parent bin: RNA processing > RNA modification
Child terms with annotated genes: RNA processing > RNA modification > tRNA methylation > TRM6-TRM61 tRNA adenosine-methyltransferase complex (2); RNA processing > RNA modification > tRNA methylation > tRNA guanosine-methyltransferase (TRM5) (1); RNA processing > RNA modification > tRNA methylation > tRNA guanosine-methyltransferase (TRM10) (1); RNA processing > RNA modification > tRNA methylation > tRNA adenosine-methyltransferase (TRM13) (1); RNA processing > RNA modification > tRNA methylation > tRNA cytidine-methyltransferase (TRM140) (2); RNA processing > RNA modification > tRNA methylation > TRM7-TRM732/TRM734 tRNA cytidine/guanosine-methyltransferase complex (1); RNA processing > RNA modification > tRNA methylation > TRM8-TRM82 tRNA guanosine-methyltransferase complex (2); RNA processing > RNA modification > tRNA methylation > TRM9-TRM112 tRNA uridine-methyltransferase complex (3); RNA processing > RNA modification > tRNA methylation > TRM11-TRM112 tRNA guanosine-methyltransferase complex (4); RNA processing > RNA modification > tRNA methylation > tRNA guanosine-methyltransferase (TRM1) (1); RNA processing > RNA modification > tRNA methylation > tRNA uridine-methyltransferase (TRM2) (1); RNA processing > RNA modification > tRNA methylation > tRNA guanosine-methyltransferase (TRM3) (3); RNA processing > RNA modification > tRNA methylation > tRNA cytidine-methyltransferase (TRM4) (2)
